Organism: Methyloceanibacter caenitepidi Gela4, genome GCF_000828475.1 (Alphaproteobacteria); 11 of 16 orthologous groups of one pathway present.

- GltA, Citrate synthase (COG0372; EC 2.3.3.16): GL4_RS10200 (WP_244462714.1, 413 aa)
- AcnA, Aconitase A (COG1048; EC 4.2.1.3): GL4_RS00275 (WP_244462649.1, 900 aa)
- Icd, Isocitrate dehydrogenase (COG0538; EC 1.1.1.42): GL4_RS08185 (WP_045369776.1, 409 aa)
- LeuB, Isocitrate dehydrogenase (COG0473; EC 1.1.1.42): GL4_RS00425 (WP_045363327.1, 368 aa)
- SucA, 2-oxoglutarate dehydrogenase complex, dehydrogenase (E1) component (COG0567; EC 1.2.4.2): GL4_RS00530 (WP_045363375.1, 962 aa)
- SucD, Succinyl-CoA synthetase, alpha subunit (COG0074; EC 6.2.1.5): GL4_RS00525 (WP_045363367.1, 290 aa), GL4_RS16345 (WP_045369056.1, 294 aa)
- SucC, Succinyl-CoA synthetase, beta subunit (COG0045; EC 6.2.1.5): GL4_RS00520 (WP_045363364.1, 388 aa), GL4_RS16350 (WP_045369058.1, 392 aa)
- SdhA, Succinate dehydrogenase, flavoprotein subunit (COG1053; EC 1.3.5.1): GL4_RS00490 (WP_045363352.1, 613 aa)
- SdhB/FrdB, Succinate dehydrogenase, Fe-S protein subunit (COG0479; EC 1.3.5.1): GL4_RS00495 (WP_045363353.1, 262 aa)
- FumC, Fumarase hydratase, class II (COG0114; EC 4.2.1.2): GL4_RS07705 (WP_045366374.1, 473 aa)
- Mdh, Malate dehydrogenase (COG0039; EC 1.1.1.37): GL4_RS00515 (WP_045363361.1, 322 aa)
Not found in this genome: AcnB (COG1049), IcdM (COG2838), TtdA (COG1951), FumA (COG1838), AllD (COG2055)

Pathway or system: TCA cycle.
